MapMan bin: DNA damage response > nucleotide excision repair (NER) > DNA repair endonuclease (XPG)
Species: Oryza sativa Japonica Group
Database: MapMan bin assignment (MapMan store resource 541)
Identifier: 14.6.5
Parent bin: DNA damage response > nucleotide excision repair (NER)

Genes assigned to this bin (1):
- LOC4331991 (DNA repair protein UVH3)
